# Tryptophan metabolism - Solea solea (common sole)
KEGG pathway ssoe00380
Organism: Solea solea (common sole) (Eukaryotes > Animals > Fishes > other Teleostei)
Genes are placed on KEGG's reference pathway by orthology. The organism may not use every step.
Class: Metabolism > Amino acid metabolism

## Tryptophan metabolism, tryptophan => kynurenine => 2-aminomuconate (module M00038, complete in this genome)
(1) L-Tryptophan => L-Formylkynurenine. L-Tryptophan + Oxygen <=> L-Formylkynurenine (R00678, EC 1.13.11.11, 1.13.11.52). Catalysed by tryptophan 2,3-dioxygenase: tdo2a (131473074); indoleamine 2,3-dioxygenase: ido1 (131464225), 131474228.
(2) L-Formylkynurenine => L-Kynurenine. L-Formylkynurenine + H2O <=> Formate + L-Kynurenine (R01959, EC 3.5.1.9). Catalysed by arylformamidase: afmid (131466901).
(3) L-Kynurenine => 3-Hydroxy-L-kynurenine. L-Kynurenine + Oxygen + NADPH + H+ <=> 3-Hydroxy-L-kynurenine + NADP+ + H2O (R01960, EC 1.14.13.9). Catalysed by kynurenine 3-monooxygenase: 131474377.
(4) 3-Hydroxy-L-kynurenine => 3-Hydroxyanthranilate. 3-Hydroxy-L-kynurenine + H2O <=> 3-Hydroxyanthranilate + L-Alanine (R02668, EC 3.7.1.3). Catalysed by kynureninase: kynu (131448356).
(5) 3-Hydroxyanthranilate => 2-Amino-3-carboxymuconate semialdehyde. 3-Hydroxyanthranilate + Oxygen <=> 2-Amino-3-carboxymuconate semialdehyde (R02665, EC 1.13.11.6). Catalysed by 3-hydroxyanthranilate 3,4-dioxygenase: haao (131474112).
(6) 2-Amino-3-carboxymuconate semialdehyde => 2-Aminomuconate semialdehyde. 2-Amino-3-carboxymuconate semialdehyde <=> 2-Aminomuconate semialdehyde + CO2 (R04323, EC 4.1.1.45). Catalysed by aminocarboxymuconate-semialdehyde decarboxylase: acmsd (131455298).
(7) 2-Aminomuconate semialdehyde => 2-Aminomuconate. 2-Aminomuconate semialdehyde + NAD+ + H2O <=> 2-Aminomuconate + H+ + NADH (R03889, EC 1.2.1.32). Catalysed by aminomuconate-semialdehyde dehydrogenase: aldh8a1 (131443298).

## Melatonin biosynthesis, animals, tryptophan => serotonin => melatonin (module M00037, complete in this genome)
(1) L-Tryptophan => 5-Hydroxy-L-tryptophan. Tetrahydrobiopterin + L-Tryptophan + Oxygen <=> 5-Hydroxy-L-tryptophan + Dihydrobiopterin + H2O (R01814, EC 1.14.16.4). Catalysed by tryptophan 5-monooxygenase: tph2 (131469550), tph1a (131469686).
(2) 5-Hydroxy-L-tryptophan => Serotonin. 5-Hydroxy-L-tryptophan <=> Serotonin + CO2 (R02701, EC 4.1.1.28). Catalysed by aromatic-L-amino-acid/L-tryptophan decarboxylase: ddc (131470794).
(3) Serotonin => N-Acetylserotonin. Acetyl-CoA + Serotonin <=> CoA + N-Acetylserotonin (R02911, EC 2.3.1.87). Catalysed by arylalkylamine N-acetyltransferase: aanat1 (131467396), 131475376, aanat2 (131475532).
(4) N-Acetylserotonin => Melatonin. S-Adenosyl-L-methionine + N-Acetylserotonin <=> S-Adenosyl-L-homocysteine + Melatonin (R03130, EC 2.1.1.4). Catalysed by acetylserotonin O-methyltransferase: asmt (131454088).

## Further reactions
L-Tryptophan => Tryptamine. L-Tryptophan <=> Tryptamine + CO2 (R00685, EC 4.1.1.105, 4.1.1.28). Catalysed by aromatic-L-amino-acid/L-tryptophan decarboxylase: ddc.
3-Hydroxyanthranilate => Cinnavalininate. 2 3-Hydroxyanthranilate + 4 Oxygen <=> Cinnavalininate + 2 Superoxide + 2 Hydrogen peroxide + 2 H+ (R02670, EC 1.11.1.6). Catalysed by catalase: cat (131470415).
Indole-3-acetaldehyde => Indole-3-acetate. Indole-3-acetaldehyde + NAD+ + H2O <=> Indole-3-acetate + NADH + H+ (R02678, EC 1.2.1.3). Catalysed by aldehyde dehydrogenase (NAD+): aldh3a2b (131458190), 131462663, 131462664, 131470878, aldh16a1 (131475151); aldehyde dehydrogenase family 9 member A1: aldh9a1b (131458513), aldh9a1a.1 (131466122); aldehyde dehydrogenase family 7 member A1: aldh7a1 (131465583).
L-Tryptophan => Indolepyruvate. L-Tryptophan + H2O + Oxygen <=> Indolepyruvate + Ammonia + Hydrogen peroxide (R00677, EC 1.4.3.2). Catalysed by L-amino-acid oxidase: 131456808, il4i1 (131462881).
L-Formylkynurenine => Formylanthranilate. L-Formylkynurenine + H2O <=> Formylanthranilate + L-Alanine (R03936, EC 3.7.1.3). Catalysed by kynureninase: kynu.
Formylanthranilate => Anthranilate. Formylanthranilate + H2O <=> Formate + Anthranilate (R00988, EC 3.5.1.9). Catalysed by arylformamidase: afmid.
L-Kynurenine => Anthranilate. L-Kynurenine + H2O <=> Anthranilate + L-Alanine (R00987, EC 3.7.1.3). Catalysed by kynureninase: kynu.
L-Kynurenine => 4-(2-Aminophenyl)-2,4-dioxobutanoate. L-Kynurenine + 2-Oxoglutarate <=> 4-(2-Aminophenyl)-2,4-dioxobutanoate + L-Glutamate (R01956, EC 2.6.1.7). Catalysed by kynurenine---oxoglutarate transaminase / cysteine-S-conjugate beta-lyase / glutamine---phenylpyruvate transaminase: kyat1 (131446192), 131446193, 131466243; kynurenine/2-aminoadipate aminotransferase: aadat (131455794).
3-Hydroxy-L-kynurenine => 4-(2-Amino-3-hydroxyphenyl)-2,4-dioxobutanoate. 3-Hydroxy-L-kynurenine + 2-Oxoglutarate <=> 4-(2-Amino-3-hydroxyphenyl)-2,4-dioxobutanoate + L-Glutamate (R04171, EC 2.6.1.7). Catalysed by kynurenine---oxoglutarate transaminase / cysteine-S-conjugate beta-lyase / glutamine---phenylpyruvate transaminase: kyat1, 131446193, 131466243; kynurenine/2-aminoadipate aminotransferase: aadat.
3-Hydroxykynurenamine => 4,8-Dihydroxyquinoline. 3-Hydroxykynurenamine + Oxygen <=> 4,8-Dihydroxyquinoline + Ammonia + Hydrogen peroxide (R04907, EC 1.4.3.4). Catalysed by monoamine oxidase: si:ch211-127i16.2 (131446681), maoa (131455185).
2-Oxoadipate => Glutaryl-CoA. 2-Oxoadipate + CoA + NAD+ <=> Glutaryl-CoA + CO2 + NADH + H+ (R01933, EC 1.2.1.-). Catalysed by dihydrolipoyl dehydrogenase: dldh (131470044); 2-oxoglutarate dehydrogenase E2 component (dihydrolipoamide succinyltransferase): 131443759, dlst (131444615); 2-oxoadipate dehydrogenase E1 component: dhtkd1 (131470399).
Glutaryl-CoA => Crotonoyl-CoA. Glutaryl-CoA + Electron-transferring flavoprotein <=> Crotonoyl-CoA + Reduced electron-transferring flavoprotein + CO2 (R02488, EC 1.3.8.6). Catalysed by glutaryl-CoA dehydrogenase: gcdha (131466409), gcdhb (131476172).
Crotonoyl-CoA => (S)-3-Hydroxybutanoyl-CoA. (S)-3-Hydroxybutanoyl-CoA <=> Crotonoyl-CoA + H2O (R03026, EC 4.2.1.17). Catalysed by enoyl-CoA hydratase: echs1 (131473898); enoyl-CoA hydratase / 3-hydroxyacyl-CoA dehydrogenase / 3,2-trans-enoyl-CoA isomerase: ehhadh (131450609); enoyl-CoA hydratase / long-chain 3-hydroxyacyl-CoA dehydrogenase: hadhab (131445285).
(S)-3-Hydroxybutanoyl-CoA => Acetoacetyl-CoA. (S)-3-Hydroxybutanoyl-CoA + NAD+ <=> Acetoacetyl-CoA + NADH + H+ (R01975, EC 1.1.1.35). Catalysed by 3-hydroxyacyl-CoA dehydrogenase: hadh (131466465); enoyl-CoA hydratase / 3-hydroxyacyl-CoA dehydrogenase / 3,2-trans-enoyl-CoA isomerase: ehhadh.
Acetoacetyl-CoA => Acetyl-CoA. 2 Acetyl-CoA <=> CoA + Acetoacetyl-CoA (R00238, EC 2.3.1.9). Catalysed by acetyl-CoA C-acetyltransferase: acat2 (131443144), acat1 (131457905).
5-Hydroxy-L-tryptophan => 5-Hydroxy-N-formylkynurenine. 5-Hydroxy-L-tryptophan + Oxygen <=> 5-Hydroxy-N-formylkynurenine (R02702, EC 1.13.11.52). Catalysed by indoleamine 2,3-dioxygenase: ido1, 131474228.
5-Hydroxy-N-formylkynurenine => 5-Hydroxykynurenine. 5-Hydroxy-N-formylkynurenine + H2O <=> 5-Hydroxykynurenine + Formate (R04911, EC 3.5.1.9). Catalysed by arylformamidase: afmid.
5-Hydroxykynurenine => 5-Hydroxykynurenamine. 5-Hydroxykynurenamine + CO2 <=> 5-Hydroxykynurenine (R04909, EC 4.1.1.28). Catalysed by aromatic-L-amino-acid/L-tryptophan decarboxylase: ddc.
5-Hydroxykynurenamine => 4,6-Dihydroxyquinoline. 5-Hydroxykynurenamine + H2O + Oxygen <=> 4,6-Dihydroxyquinoline + Ammonia + Hydrogen peroxide + H2O (R04908, EC 1.4.3.4). Catalysed by monoamine oxidase: si:ch211-127i16.2, maoa.
Serotonin => 5-Hydroxyindoleacetaldehyde. Serotonin + H2O + Oxygen <=> 5-Hydroxyindoleacetaldehyde + Ammonia + Hydrogen peroxide (R02908, EC 1.4.3.4). Catalysed by monoamine oxidase: si:ch211-127i16.2, maoa.
5-Hydroxyindoleacetaldehyde => 5-Hydroxyindoleacetate. 5-Hydroxyindoleacetaldehyde + NAD+ + H2O <=> 5-Hydroxyindoleacetate + H+ + NADH (R04903, EC 1.2.1.3). Catalysed by aldehyde dehydrogenase (NAD+): aldh3a2b, 131462663, 131462664, 131470878, aldh16a1; aldehyde dehydrogenase family 9 member A1: aldh9a1b, aldh9a1a.1; aldehyde dehydrogenase family 7 member A1: aldh7a1.
5-Hydroxyindoleacetate => 5-Methoxyindoleacetate. S-Adenosyl-L-methionine + 5-Hydroxyindoleacetate <=> S-Adenosyl-L-homocysteine + 5-Methoxyindoleacetate (R04905, EC 2.1.1.4). Catalysed by acetylserotonin O-methyltransferase: asmt.
5-Hydroxyindoleacetaldehyde => 5-Hydroxyindoleacetate. 5-Hydroxyindoleacetaldehyde + Oxygen + H2O <=> 5-Hydroxyindoleacetate + Hydrogen peroxide (R04904, EC 1.2.3.1). Catalysed by aldehyde oxidase: aox6 (131446671).
Serotonin => Formyl-5-hydroxykynurenamine. Serotonin + Oxygen <=> Formyl-5-hydroxykynurenamine (R02909, EC 1.13.11.52). Catalysed by indoleamine 2,3-dioxygenase: ido1, 131474228.
Melatonin => Formyl-N-acetyl-5-methoxykynurenamine. Melatonin + Oxygen <=> Formyl-N-acetyl-5-methoxykynurenamine (R03628, EC 1.13.11.52). Catalysed by indoleamine 2,3-dioxygenase: ido1, 131474228.
Melatonin => 6-Hydroxymelatonin. Melatonin + [Reduced NADPH---hemoprotein reductase] + Oxygen <=> 6-Hydroxymelatonin + [Oxidized NADPH---hemoprotein reductase] + H2O (R03629, EC 1.14.14.1). Catalysed by cytochrome P450 family 1 subfamily B1: cyp1b1 (131473687).
Tryptamine => Indole-3-acetaldehyde. Tryptamine + H2O + Oxygen <=> Indole-3-acetaldehyde + Ammonia + Hydrogen peroxide (R02173, EC 1.4.3.4). Catalysed by monoamine oxidase: si:ch211-127i16.2, maoa.

## Modules complete in this genome
Melatonin biosynthesis, animals, tryptophan => serotonin => melatonin (M00037)
Tryptophan metabolism, tryptophan => kynurenine => 2-aminomuconate (M00038)
NAD biosynthesis, tryptophan => quinolinate => NAD (M00912)
